AMP biosynthesis via de novo pathway in Octopus sinensis

Class: Purine metabolism. Proteins placed by automatic annotation (unreviewed entries).

Sub-pathway: AMP from IMP
Step 1 of 2: adenylosuccinate synthase (EC 6.3.4.4). Genes: LOC115217014 (A0A6P7SVX2)
  IMP + L-aspartate + GTP = N(6)-(1,2-dicarboxyethyl)-AMP + GDP + phosphate + 2 H(+) [RHEA:15753]
Step 2 of 2: adenylosuccinate lyase (EC 4.3.2.2). Genes: LOC115212158 (A0A7E6F5C9)
  N(6)-(1,2-dicarboxyethyl)-AMP = fumarate + AMP [RHEA:16853]
  (2S)-2-[5-amino-1-(5-phospho-beta-D-ribosyl)imidazole-4-carboxamido]succinate = 5-amino-1-(5-phospho-beta-D-ribosyl)imidazole-4-carboxamide + fumarate [RHEA:23920]
Step 2 of 2: adenylosuccinate lyase (EC 4.3.2.2). Genes: LOC115212158 (A0A6P7SFX7)
  (2S)-2-[5-amino-1-(5-phospho-beta-D-ribosyl)imidazole-4-carboxamido]succinate = 5-amino-1-(5-phospho-beta-D-ribosyl)imidazole-4-carboxamide + fumarate [RHEA:23920]
  N(6)-(1,2-dicarboxyethyl)-AMP = fumarate + AMP [RHEA:16853]
